Organism: Komagataella pastoris. Proteins placed by automatic annotation (unreviewed entries).

Sub-pathway: 5-aminolevulinate from glycine
Step 1 of 1: 5-aminolevulinate synthase (EC 2.3.1.37). Genes: HEM1 (ATY40_BA7502437, A0A1B2JCB6)
  succinyl-CoA + glycine + H(+) = 5-aminolevulinate + CO2 + CoA [RHEA:12921]

Sub-pathway: coproporphyrinogen-III from 5-aminolevulinate
Step 1 of 4: porphobilinogen synthase (EC 4.2.1.24). Genes: HEM2 (ATY40_BA7504933, A0A1B2JJD3)
  2 5-aminolevulinate = porphobilinogen + 2 H2O + H(+) [RHEA:24064]
Step 4 of 4: uroporphyrinogen decarboxylase (EC 4.1.1.37). Genes: HEM12 (ATY40_BA7503552, A0A1B2JF05)
  uroporphyrinogen III + 4 H(+) = coproporphyrinogen III + 4 CO2 [RHEA:19865]
  uroporphyrinogen I + 4 H(+) = coproporphyrinogen I + 4 CO2 [RHEA:31239]

Sub-pathway: protoporphyrin-IX from protoporphyrinogen-IX
Step 1 of 1: protoporphyrinogen oxidase (EC 1.3.3.4). Genes: HEM14 (ATY40_BA7503265, A0A1B2JB44)
  protoporphyrinogen IX + 3 O2 = protoporphyrin IX + 3 H2O2 [RHEA:25576]

Not placed at a step:
Other members. Genes: HEM3 (ATY40_BA7500758, A0A1B2J6L4), HEM4 (ATY40_BA7502636, A0A1B2JBU2), HEM13 (ATY40_BA7503564, A0A1B2JF20)

Pathway: protoporphyrin-IX biosynthesis (porphyrin-containing compound metabolism) in Komagataella pastoris.
